# Biosynthesis of enediyne antibiotics - Mycobacterium lentiflavum
KEGG pathway mlw01059
Organism: Mycobacterium lentiflavum (Prokaryotes > Bacteria > Actinomycetota > Mycobacterium)
Projected from a reference pathway through KEGG orthologs, so not all of it need apply to this organism.
Class: Metabolism > Metabolism of terpenoids and polyketides

Enediyne natural products are potent antitumor antibiotics produced by a variety of Actinomycetes. Enediyne has a unique structure consisting of three building blocks: aromatic, sugar and enediyne core. The enediyne core contains two acetylenic groups conjugated to a double bond in a 9- or 10-membered ring, and it is synthesized by an iterative type I polyketide synthase and other tailoring proteins. The 10-membered enediyne such as calicheamicin also contains an allylic trisulfide group, which acts as a trigger for diradical formation. This diagram shows the biosynthesis of C-1027, maduropeptin, neocarzinostatin, kedarcidin and calicheamicin. Some aromatic moieties are synthesized via iterative type I polyketide synthases, and others are derived from chorismate and aromatic amino acids such as tyrosine and azatyrosine. Finally, the aromatic and sugar building blocks are attached to the enediyne core by acyltransferases, condensation enzymes and glucosyltransferases.

Reactions:
  Malonyl-CoA => 6-Methylsalicylate. Acetyl-CoA + 3 Malonyl-CoA + NADPH + H+ <=> 6-Methylsalicylate + 4 CoA + 3 CO2 + NADP+ + H2O (R07253, EC 2.3.1.165). Catalysed by 6-methylsalicylic acid synthase: MJO58_05505.

Other genes on the map:
  MJO58_16735: epoxide hydrolase 1 [K21159]
  MJO58_19370: epoxide hydrolase 1 [K21159]

Compounds on the reference map, across all species:
L-Tyrosine; Malonyl-CoA; Chorismate; D-Mannose 1-phosphate; 6-Methylsalicylate; C-1027 Chromophore; Aromatized C-1027 chromophore; dTDP-4-dimethylamino-4,6-dideoxy-5-C-methyl-D-allose; 3,4-Dihydro-7-methoxy-2-methylene-3-oxo-2H-1,4-benzoxazine-5-carbonyl-CoA; (S)-3-Chloro-4,5-dihydroxy-beta-phenylalanyl-[pcp]; 3,4-Dihydro-7-methoxy-2-methylene-3-oxo-2H-1,4-benzoxazine-5-carboxylic acid; Calicheamicin gamma(1)I; Neocarzinostatin chromophore; 2-Amino-2-deoxyisochorismate; 3-(1-Carboxyvinyloxy)anthranilate; (S)-3-Chloro-beta-tyrosyl-[pcp]; 2-Hydroxy-7-methoxy-5-methyl-1-naphthoate; 2-Hydroxy-7-methoxy-5-methyl-1-naphthoyl-CoA; 2-Hydroxy-5-methyl-1-naphthoate; 2,7-Dihydroxy-5-methyl-1-naphthoate; Maduropeptin chromophore; Kedarcidin chromophore; 3,4-Dihydro-2-methylene-3-oxo-2H-1,4-benzoxazine-5-carboxylate; 3,4-Dihydro-7-hydroxy-2-methylene-3-oxo-2H-1,4-benzoxazine-5-carboxylate; (S)-beta-Tyrosine; (S)-beta-Tyrosyl-[pcp]; 3-(4-Hydroxyphenyl)-3-oxopropanoyl-[pcp]; 6-Methylsalicylyl-CoA; 3,6-Dimethylsalicylyl-CoA; NDP-D-mannose; NDP-4-oxo-6-deoxy-D-mannose; NDP-2,6-dideoxy-D-glycero-hex-2-enos-4-ulose; NDP-2-amino-4-oxo-2,6-dideoxy-D-galactose; NDP-2-amino-2,6-dideoxy-D-galactose; NDP-2-methylamino-2,6-dideoxy-D-galactose; 3,6,8-Trihydroxy-2-naphthoate; 3,6,7,8-Tetrahydroxy-2-naphthoate; 3-Hydroxy-6,7,8-trimethoxy-2-naphthoate; 3-Hydroxy-7,8-dimethoxy-6-isopropoxy-2-naphthoate; 3-Hydroxy-7,8-dimethoxy-6-isopropoxy-2-naphthoyl-CoA; Azatyrosine; (R)-2-Aza-beta-tyrosine; (R)-2-Aza-beta-tyrosyl-[pcp]; (R)-2-Aza-3-chloro-beta-tyrosyl-[pcp]; Calicheamicinone; Calicheamicin T0; 4-Deoxy-4-thio-alpha-D-digitoxosyl-calicheamicin T0; Calicheamicin PsAg; Calicheamicin alpha1(I); Calicheamicin alpha3(I); Orsellinate-[acp]; 2-Methoxyorsellinate-[acp]; 5-Iodo-2-methoxyorsellinate-[acp]; 3-Hydroxy-5-iodo-2-methoxyorsellinate-[acp]; 5-Iodo-2,3-dimethoxyorsellinate-[acp]; dTDP-4-hydroxyamino-4,6-dideoxy-alpha-D-glucose; dTDP-4-deoxy-4-thio-alpha-D-digitoxose; dTDP-3-O-methyl-beta-L-rhamnose; dTDP-4-ethylamino-3-O-methyl-2,4-dideoxy-L-threo-pentopyranose; 3-Hydroxyhexadeca-4,6,8,10,12,14-hexaenoyl-[acp]; 1,3,5,7,9,11,13-Pentadecaheptaene; 3-(2-Chloro-3-hydroxy-4-methoxyphenyl)-3-hydroxypropanoyl-[pcp]; dTDP-madurosamine

Related pathways:
  Phenylalanine, tyrosine and tryptophan biosynthesis; Polyketide sugar unit biosynthesis; Pyruvate metabolism
